L-lysine biosynthesis via DAP pathway in Erwinia piriflorinigrans CFBP 5888

Class: Amino-acid biosynthesis. Proteins placed by automatic annotation (unreviewed entries).

Sub-pathway: (S)-tetrahydrodipicolinate from L-aspartate
Step 1 of 4: aspartate kinase (EC 2.7.2.4). Genes: lysC (EPIR_3415, V5ZBK4)
  L-aspartate + ATP = 4-phospho-L-aspartate + ADP [RHEA:23776]
Step 1 of 4: aspartate kinase (EC 2.7.2.4); homoserine dehydrogenase (EC 1.1.1.3). Genes: metL (EPIR_0145, V5Z2S0), thrA (EPIR_2988, V5ZBQ8)
  L-aspartate + ATP = 4-phospho-L-aspartate + ADP [RHEA:23776]
  L-homoserine + NADP(+) = L-aspartate 4-semialdehyde + NADPH + H(+) [RHEA:15761]
  L-homoserine + NAD(+) = L-aspartate 4-semialdehyde + NADH + H(+) [RHEA:15757]
Step 2 of 4: aspartate-semialdehyde dehydrogenase (EC 1.2.1.11). Genes: asd (EPIR_3548, V5ZD53)
  L-aspartate 4-semialdehyde + phosphate + NADP(+) = 4-phospho-L-aspartate + NADPH + H(+) [RHEA:24284]
Step 3 of 4: 4-hydroxy-tetrahydrodipicolinate synthase (EC 4.3.3.7). Genes: dapA (EPIR_2623, V5ZAQ9)
  L-aspartate 4-semialdehyde + pyruvate = (2S,4S)-4-hydroxy-2,3,4,5-tetrahydrodipicolinate + H2O + H(+) [RHEA:34171]
Step 4 of 4: 4-hydroxy-tetrahydrodipicolinate reductase (EC 1.17.1.8). Genes: dapB (EPIR_2970, V5ZAD2)
  (S)-2,3,4,5-tetrahydrodipicolinate + NADP(+) + H2O = (2S,4S)-4-hydroxy-2,3,4,5-tetrahydrodipicolinate + NADPH + H(+) [RHEA:35331]
  (S)-2,3,4,5-tetrahydrodipicolinate + NAD(+) + H2O = (2S,4S)-4-hydroxy-2,3,4,5-tetrahydrodipicolinate + NADH + H(+) [RHEA:35323]

Sub-pathway: LL-2,6-diaminopimelate from (S)-tetrahydrodipicolinate (succinylase route)
Step 1 of 3: 2,3,4,5-tetrahydropyridine-2,6-dicarboxylate N-succinyltransferase (EC 2.3.1.117). Genes: dapD (EPIR_2814, V5ZAW2)
  (S)-2,3,4,5-tetrahydrodipicolinate + succinyl-CoA + H2O = (S)-2-succinylamino-6-oxoheptanedioate + CoA [RHEA:17325]
Step 2 of 3: succinyldiaminopimelate transaminase (EC 2.6.1.17); acetylornithine transaminase (EC 2.6.1.11). Genes: argM (EPIR_1770, V5Z848), argD (EPIR_3495, V5ZBT7)
  N-succinyl-(2S,6S)-2,6-diaminopimelate + 2-oxoglutarate = (S)-2-succinylamino-6-oxoheptanedioate + L-glutamate [RHEA:11960]
  N(2)-acetyl-L-ornithine + 2-oxoglutarate = N-acetyl-L-glutamate 5-semialdehyde + L-glutamate [RHEA:18049]
Step 3 of 3: succinyl-diaminopimelate desuccinylase (EC 3.5.1.18). Genes: dapE (EPIR_2611, V5Z9T1)
  N-succinyl-(2S,6S)-2,6-diaminopimelate + H2O = (2S,6S)-2,6-diaminopimelate + succinate [RHEA:22608]

Sub-pathway: DL-2,6-diaminopimelate from LL-2,6-diaminopimelate
Step 1 of 1: diaminopimelate epimerase (EC 5.1.1.7). Genes: dapF (EPIR_0232, V5Z2Y4)
  (2S,6S)-2,6-diaminopimelate = meso-2,6-diaminopimelate [RHEA:15393]

Sub-pathway: L-lysine from DL-2,6-diaminopimelate
Step 1 of 1: diaminopimelate decarboxylase (EC 4.1.1.20). Genes: lysA (EPIR_0742, V5Z4A6)
  meso-2,6-diaminopimelate + H(+) = L-lysine + CO2 [RHEA:15101]
